# Photosynthesis > photophosphorylation > chlororespiration > NADH dehydrogenase-like (NDH) complex > assembly and maintenance > assembly factor (PQL3)

Organism: Panicum hallii
Source: MapMan bin assignment (PLAZA 5.0)

Genes assigned to this bin (1):
- Pahal.7G225000

Identifier: 1.1.8.1.6.11
Parent bin: Photosynthesis > photophosphorylation > chlororespiration > NADH dehydrogenase-like (NDH) complex > assembly and maintenance
